Organism: Lysinibacillus halotolerans. Proteins placed by automatic annotation (unreviewed entries).

Sub-pathway: N-formimidoyl-L-glutamate from L-histidine
Step 1 of 3: histidine ammonia-lyase (EC 4.3.1.3). Genes: hutH (EC501_05125, A0A3M8HDJ2)
  L-histidine = trans-urocanate + NH4(+) [RHEA:21232]
Step 2 of 3: urocanate hydratase (EC 4.2.1.49). Genes: hutU (EC501_05120, A0A3M8HDP5)
  4-imidazolone-5-propanoate = trans-urocanate + H2O [RHEA:13101]
Step 3 of 3: imidazolonepropionase (EC 3.5.2.7). Genes: hutI (EC501_05115, A0A3M8HD49)
  4-imidazolone-5-propanoate + H2O = N-formimidoyl-L-glutamate [RHEA:23660]

Pathway: L-histidine degradation into L-glutamate (amino-acid degradation) in Lysinibacillus halotolerans.
